# Photosynthesis > photophosphorylation > photosystem I > LHC-I complex > component LHCa4

Organism: Chlamydomonas reinhardtii
Source: MapMan bin assignment (PLAZA 5.0)

Genes assigned to this bin (1):
- CHLRE_10g452050v5 (uncharacterized protein)

Identifier: 1.1.4.1.4
Parent bin: Photosynthesis > photophosphorylation > photosystem I > LHC-I complex
